Organism: Durio zibethinus
Source: MapMan bin assignment (PLAZA 5.0)

Genes assigned to this bin (1):
- Duzib093G1476

MapMan bin: Cytoskeleton organisation > plastid movement > actin stability factor (PMI1)
Identifier: 20.5.4
Parent bin: Cytoskeleton organisation > plastid movement
